Glycerol fermentation in Candida albicans WO-1

Class: Polyol metabolism. Proteins placed by automatic annotation (unreviewed entries).

Sub-pathway: glycerone phosphate from glycerol (oxidative route)
Step 2 of 2: glycerone kinase (EC 2.7.1.29); triokinase (EC 2.7.1.28). Genes: CAWG_00510 (C4YDB9)
  dihydroxyacetone + ATP = dihydroxyacetone phosphate + ADP + H(+) [RHEA:15773]
  D-glyceraldehyde + ATP = D-glyceraldehyde 3-phosphate + ADP + H(+) [RHEA:13941]
